superpathway of proto- and siroheme biosynthesis

Organism: Zea mays B73
Source: MaizeGDB_E2P2_B73 E2P2 pathway table (computationally predicted pathway/genome database)

Reactions in order:
[tetrapyrrole biosynthesis I (from glutamate)]
1. a tRNAglu + L-glutamate + ATP => an L-glutamyl-[tRNAGlu] + diphosphate + AMP (EC 6.1.1.17; GLURS-RXN)
   enzyme: glutamate--tRNA ligase, encoded by Zm00001eb003350, Zm00001eb183550, Zm00001eb208250, Zm00001eb230310, Zm00001eb402830, Zm00001eb428990
2. an L-glutamyl-[tRNAGlu] + NADPH + H+ => (S)-4-amino-5-oxopentanoate + NADP+ + a tRNAglu (EC 1.2.1.70; GLUTRNAREDUCT-RXN)
   enzyme: glutamyl-tRNA reductase, encoded by Zm00001eb044210, Zm00001eb220800, Zm00001eb431800
3. (S)-4-amino-5-oxopentanoate => 5-aminolevulinate (EC 5.4.3.8; GSAAMINOTRANS-RXN)
   enzyme: glutamate-1-semialdehyde 2,1-aminomutase, encoded by Zm00001eb291360
4. 2 5-aminolevulinate => H+ + 2 H2O + porphobilinogen (EC 4.2.1.24; PORPHOBILSYNTH-RXN)
   enzyme: porphobilinogen synthase, encoded by Zm00001eb227310
5. 4 porphobilinogen + H2O => preuroporphyrinogen + 4 ammonium (EC 2.5.1.61; OHMETHYLBILANESYN-RXN)
   enzyme: hydroxymethylbilane synthase, encoded by Zm00001eb207370, Zm00001eb233020
6. preuroporphyrinogen => uroporphyrinogen-III + H2O (EC 4.2.1.75; UROGENIIISYN-RXN)
   enzyme: uroporphyrinogen-III synthase, encoded by Zm00001eb006450
[heme b biosynthesis I (aerobic)]
7. uroporphyrinogen-III + 4 H+ => coproporphyrinogen III + 4 CO2 (EC 4.1.1.37; UROGENDECARBOX-RXN)
   enzyme: uroporphyrinogen decarboxylase, encoded by Zm00001eb016170, Zm00001eb160660, Zm00001eb358460, Zm00001eb358470, Zm00001eb358500, Zm00001eb358510, Zm00001eb360150
8. coproporphyrinogen III + dioxygen + 2 H+ => protoporphyrinogen IX + 2 CO2 + 2 H2O (EC 1.3.3.3; RXN0-1461)
   enzyme: coproporphyrinogen oxidase, encoded by Zm00001eb071140, Zm00001eb430670
9. protoporphyrinogen IX + 3 dioxygen => protoporphyrin IX + 3 hydrogen peroxide (EC 1.3.3.4; PROTOPORGENOXI-RXN)
   enzyme: protoporphyrinogen oxidase, encoded by Zm00001eb078900, Zm00001eb129560, Zm00001eb332380
10. protoporphyrin IX + Fe2+ => protoheme + 2 H+ (EC 4.98.1.1; PROTOHEMEFERROCHELAT-RXN; location: periplasm (sensu Gram-negative Bacteria), cytosol)
   enzyme: protoporphyrin ferrochelatase, encoded by Zm00001eb097670, Zm00001eb224970, Zm00001eb229540, Zm00001eb244110
11. protoheme + (2E,6E)-farnesyl diphosphate + H2O => ferroheme o + diphosphate (EC 2.5.1.141; HEMEOSYN-RXN)
   enzyme: heme o synthase, encoded by Zm00001eb005400, Zm00001eb402310
[siroheme biosynthesis]
12. S-adenosyl-L-methionine + uroporphyrinogen-III => H+ + S-adenosyl-L-homocysteine + precorrin-1 (EC 2.1.1.107; UROPORIIIMETHYLTRANSA-RXN)
   no enzyme is linked to this step in the database
13. S-adenosyl-L-methionine + precorrin-1 => S-adenosyl-L-homocysteine + precorrin-2 (EC 2.1.1.107; RXN-8675)
   no enzyme is linked to this step in the database
14. precorrin-2 + NAD+ => 2 H+ + sirohydrochlorin + NADH (EC 1.3.1.76; DIMETHUROPORDEHYDROG-RXN)
   no enzyme is linked to this step in the database
15. sirohydrochlorin + Fe2+ => 2 H+ + siroheme (EC 4.99.1.4; SIROHEME-FERROCHELAT-RXN)
   enzyme: sirohydrochlorin ferrochelatase, encoded by Zm00001eb072570, Zm00001eb085260

Genes (34): Zm00001eb003350, Zm00001eb183550, Zm00001eb208250, Zm00001eb230310, Zm00001eb402830, Zm00001eb428990, Zm00001eb044210, Zm00001eb220800, Zm00001eb431800, Zm00001eb291360, Zm00001eb227310, Zm00001eb207370, Zm00001eb233020, Zm00001eb006450, Zm00001eb016170, Zm00001eb160660, Zm00001eb358460, Zm00001eb358470, Zm00001eb358500, Zm00001eb358510, Zm00001eb360150, Zm00001eb071140, Zm00001eb430670, Zm00001eb078900, Zm00001eb129560, Zm00001eb332380, Zm00001eb097670, Zm00001eb224970, Zm00001eb229540, Zm00001eb244110, Zm00001eb005400, Zm00001eb402310, Zm00001eb072570, Zm00001eb085260

Identifier: PWYQT-62
Pathway class: Heme Biosynthesis
Sub-pathways: siroheme biosynthesis; tetrapyrrole biosynthesis I (from glutamate)
Evidence in the reference record: experimental
References: PMID 9006913, 17416636, 8982084, 8953249, 15545265

Summary (from the reference record of this pathway):
General background: Heme (protoheme, heme b) is an iron-containing prosthetic group found in many essential proteins including cytochromes and heme-containing globins. It is a porphyrin member of the cyclic tetrapyrroles and biosynthesized as protoheme. Siroheme is an iron-containing isobacteriochlorin, and constitutes a modified tetrapyrrole similar in structure to both heme and chlorophyll. 

About the pathway: Siroheme biosynthesis starts by the same route as other tetrapyrroles, i.e. L-glutamate and branches out on the intermediate uroporphyrinogen-III. Methylation of uroporphyrinogen-III directs it toward siroheme biosynthesis, a heme-like prosthetic group that is found in only two but indispensable plant enzymes, sulfite and nitrite reductases [PMID 9006913]. On the other side decarboxylation of uroporphyrinogen-III results in heme b biosynthesis I (aerobic) [PMID 17416636].

A second branch point at protoporphyrin IX leads to heme biosynthesis. Two enzymes at that branchpoint, i.e. ferrochelatase [PMID 17416636] and Mg-chelatase decide whether protoporphyrin IX is channeled towards Mg-containing chlorophyllides or Fe-containing hemes.

Two more enzymes involved in the heme biosynthesis have been characterized in Arabidopsis thaliana so far. Coproporphyrinogen III oxidase, which forms protoporphyrinogen IX by oxidative decarboxylation and protoporphyrinogen oxidase generating protoporphyrin IX the aforementioned branchpoint compound of the pathway [PMID 8982084].

For siroheme synthesis, methylation occurs at positions 2 and 7, forming dihydrosirohydrochlorin (also known as precorrin-2) [PMID 8953249] [PMID 9006913].

The second step of the three step pathway to siroheme, the oxidation of precorrin-2 to sirohydrochlorin is catalyzed by precorrin-2 dehydrogenase, an enzyme that has not yet been characterized in plants. The final step, the chalation of ferrous iron to sirohydrochlorin forming siroheme is catalyzed by sirohydrochlorin ferrochelatase possessing an integral Fe-S center which has been discussed as indication to the close association with the metabolism of sulfur and iron [PMID 15545265].
